Transport reactions in Oncorhynchus tshawytscha (part 3 of 22)
Subsystem of 74940 (GEMsforTrophicLevels), a genome-scale metabolic model of Oncorhynchus tshawytscha. It holds 3903 reactions and 1238 genes.

281. HMR_6233
   GSH [cytosol] + HCO3- [cytosol] + prostaglandin E1 [extracellular] <=> GSH [extracellular] + HCO3- [extracellular] + prostaglandin E1 [cytosol]
   Genes: LOC112259565 or LOC112251460 or ENSOTSG00005031154
   Evidence: PMID 11076394, 11076396, 14579113

282. HMR_6234
   GSH [cytosol] + HCO3- [cytosol] + prostaglandin E3 [extracellular] <=> GSH [extracellular] + HCO3- [extracellular] + prostaglandin E3 [cytosol]
   Genes: LOC112259565 or LOC112251460 or ENSOTSG00005031154
   Evidence: PMID 11076394, 11076396, 14579113

283. HMR_6235
   GSH [cytosol] + HCO3- [cytosol] + prostaglandin F1alpha [extracellular] <=> GSH [extracellular] + HCO3- [extracellular] + prostaglandin F1alpha [cytosol]
   Genes: LOC112259565 or LOC112251460 or ENSOTSG00005031154
   Evidence: PMID 11076394, 11076396, 14579113

284. HMR_6236
   GSH [cytosol] + HCO3- [cytosol] + prostaglandin F2alpha [extracellular] <=> GSH [extracellular] + HCO3- [extracellular] + prostaglandin F2alpha [cytosol]
   Genes: LOC112259565 or LOC112251460 or ENSOTSG00005031154
   Evidence: PMID 11076394, 11076396, 14579113

285. HMR_6237
   GSH [cytosol] + HCO3- [cytosol] + prostaglandin F2beta [extracellular] <=> GSH [extracellular] + HCO3- [extracellular] + prostaglandin F2beta [cytosol]
   Genes: LOC112259565 or LOC112251460 or ENSOTSG00005031154
   Evidence: PMID 11076394, 11076396, 14579113

286. HMR_6238
   GSH [cytosol] + HCO3- [cytosol] + prostaglandin G2 [extracellular] <=> GSH [extracellular] + HCO3- [extracellular] + prostaglandin G2 [cytosol]
   Genes: LOC112259565 or LOC112251460 or ENSOTSG00005031154
   Evidence: PMID 11076394, 11076396, 14579113

287. HMR_6239
   GSH [cytosol] + HCO3- [cytosol] + prostaglandin H2 [extracellular] <=> GSH [extracellular] + HCO3- [extracellular] + prostaglandin H2 [cytosol]
   Genes: LOC112259565 or LOC112251460 or ENSOTSG00005031154
   Evidence: PMID 11076394, 11076396, 14579113

288. HMR_6240
   GSH [cytosol] + HCO3- [cytosol] + prostaglandin I2 [extracellular] <=> GSH [extracellular] + HCO3- [extracellular] + prostaglandin I2 [cytosol]
   Genes: LOC112259565 or LOC112251460 or ENSOTSG00005031154
   Evidence: PMID 11076394, 11076396, 14579113

289. Resistance-Nodulation-Cell Division (Rnd) Tcdb:2.A.60.1.2 (r2315)
   GSH [cytosol] + HCO3- [cytosol] + 10-HETE [extracellular] <=> 10-HETE [cytosol] + GSH [extracellular] + HCO3- [extracellular]
   Genes: LOC112259565 or LOC112251460 or ENSOTSG00005031154
   Evidence: PMID 11076394, 11076396, 14579113

290. Organic Anion Transporter 5 Utilized Transport (r2346)
   10-HETE [extracellular] <=> 10-HETE [cytosol]
   Genes: oatx or LOC112228251 or ENSOTSG00005016408 or LOC112250059 or LOC112265887 or slc22a15 or LOC112259374 or ENSOTSG00005047217
   Evidence: PMID 11023036, 12739169, 12856180, 12883891, 1554704, 18021224, 4553030, 793184, 8725559, 8781017

291. Transport of W-Hydroxyl Arachidonic Acid, Active Transport (WHARACHDt)
   10-HETE [cytosol] + ATP [cytosol] + H2O [cytosol] => ADP [cytosol] + H+ [cytosol] + Pi [cytosol] + 10-HETE [extracellular]
   Evidence: PMID 24653705, 9831619, 5555776, 23104810

292. Transport of W-Hydroxyl Arachidonic Acid, Diffusion (WHARACHDtd)
   10-HETE [cytosol] <=> 10-HETE [extracellular]

293. Transport of Phosphoenolpyruvate (PEPtr), EC 1.5.1.2
   HCO3- [extracellular] + PEP [cytosol] <=> HCO3- [cytosol] + PEP [extracellular]

294. HMR_4946
   2 HCO3- [cytosol] + sulfate [extracellular] => 2 HCO3- [extracellular] + sulfate [cytosol]
   Genes: LOC112216260 or LOC112219557 or ENSOTSG00005011483 or LOC112221829 or ENSOTSG00005020924 or LOC112216967 or LOC112257508 or LOC112247329
   Evidence: PMID 12759755

295. Transport of Deoxycholate, Antiport with Bicarbonate (C04483t2)
   3alpha,12alpha-dihydroxy-5beta-cholanate [cytosol] + HCO3- [extracellular] <=> HCO3- [cytosol] + 3alpha,12alpha-dihydroxy-5beta-cholanate [extracellular]
   Evidence: PMID 9334206

296. HMR_5432
   HCO3- [cytosol] + Na+ [cytosol] => HCO3- [extracellular] + Na+ [extracellular]
   Genes: LOC112222670 or LOC112266658 or LOC112229973

297. Transport of Taurodeoxycholate, Antiport with Bicarbonate (C05463t2)
   HCO3- [extracellular] + taurodeoxycholate [cytosol] <=> HCO3- [cytosol] + taurodeoxycholate [extracellular]
   Evidence: PMID 9334206

298. HMR_5448
   HCO3- [cytosol] + 2 Na+ [cytosol] => HCO3- [extracellular] + 2 Na+ [extracellular]
   Genes: slc4a4a or LOC112248670 or LOC112230914 or LOC112220160 or LOC112266094 or LOC112219923 or LOC112231497
   Evidence: PMID 14722772

299. Transport of 5Beta-Cholestane-3Alpha, 7Alpha, 12Alpha, 24S, 25-Pentol, Atiport with Bicarbonate (CE1273t2)
   HCO3- [extracellular] + 5beta-cholestane-3alpha,7alpha,12alpha,24s,25-pentol [cytosol] <=> HCO3- [cytosol] + 5beta-cholestane-3alpha,7alpha,12alpha,24s,25-pentol [extracellular]
   Evidence: PMID 9334206

300. HMR_6096
   HCO3- [cytosol] + thyroxine [extracellular] => HCO3- [extracellular] + thyroxine [cytosol]
   Genes: LOC112215989 or LOC112219049 or LOC112221351 or LOC112214327 or LOC112216885

301. Malonate Transport, Antiport with Bicarbonate (HC00319t2)
   HCO3- [extracellular] + malonate [cytosol] <=> HCO3- [cytosol] + malonate [extracellular]
   Evidence: PMID 3627105

302. HMR_6098
   HCO3- [cytosol] + triiodothyronine [extracellular] => HCO3- [extracellular] + triiodothyronine [cytosol]
   Genes: LOC112215989 or LOC112219049 or LOC112221351 or LOC112214327 or LOC112216885

303. HMR_6056
   triiodothyronine [cytosol] <=> triiodothyronine [extracellular]
   Genes: ENSOTSG00005005083 or LOC112221136 or ENSOTSG00005034806
   Evidence: PMID 12883891, 12856180, 11023036, 1554704, 18021224, 4553030, 793184, 8725559, 8781017, 12739169

304. HMR_6797
   triiodothyronine [cytosol] <=> triiodothyronine [endoplasmic reticulum]

305. HMR_6101
   HCO3- [cytosol] + prostaglandin E2 [extracellular] => HCO3- [extracellular] + prostaglandin E2 [cytosol]
   Genes: LOC112215989 or LOC112221351 or LOC112218572 or slco3a1b or LOC112259565 or LOC112251460 or ENSOTSG00005031154 or slco3a1a

306. HMR_8935
   ATP [cytosol] + H2O [cytosol] + prostaglandin E2 [cytosol] => ADP [cytosol] + H+ [cytosol] + Pi [cytosol] + prostaglandin E2 [extracellular]
   Genes: LOC112237215 or LOC112266432 or LOC112266433 or LOC112253695 or LOC112253697

307. HMR_6246
   prostaglandin E2 [extracellular] => prostaglandin E2 [cytosol]
   Genes: oatx or LOC112218572 or slco3a1b or LOC112259565 or LOC112228251 or ENSOTSG00005016408 or LOC112250059 or LOC112251460 or LOC112217435 or LOC112265887 or ENSOTSG00005031154 or slco3a1a or ENSOTSG00005044408 or slc22a2 or LOC112259374 or ENSOTSG00005047217
   Evidence: PMID 12883891, 12856180, 11023036, 1554704, 18021224, 4553030, 793184, 8725559, 8781017, 12739169

308. Transport of Prostaglandin E2, Endoplasmatic Reticulum (PROSTGE2t2r), EC 6.2.1.2
   prostaglandin E2 [endoplasmic reticulum] <=> prostaglandin E2 [cytosol]

309. Transport of Prostaglandin E2, Mitochondrial (PROSTGE2t2m)
   prostaglandin E2 [mitochondria] <=> prostaglandin E2 [cytosol]

310. HMR_6129
   estrone 3-sulfate [extracellular] + HCO3- [cytosol] => estrone 3-sulfate [cytosol] + HCO3- [extracellular]
   Genes: LOC112215989 or LOC112219049 or LOC112221351 or LOC112218572 or slco3a1b or LOC112214327 or LOC112216885 or LOC112228603 or LOC112257796 or slco3a1a

311. HMR 7944 (HMR_7944)
   estrone 3-sulfate [cytosol] <=> estrone 3-sulfate [endoplasmic reticulum]

312. Estrone-Sulphate Transport by ABCa11 (ESTROSABCCte)
   ATP [cytosol] + estrone 3-sulfate [cytosol] + H2O [cytosol] => ADP [cytosol] + estrone 3-sulfate [extracellular] + H+ [cytosol] + Pi [cytosol]
   Genes: ENSOTSG00005004482 or ENSOTSG00005024898 or ENSOTSG00005024910 or abcc2 or abcc10 or ENSOTSG00005039525 or LOC112245792 or ENSOTSG00005039845

313. HMR_6248
   estrone 3-sulfate [extracellular] => estrone 3-sulfate [cytosol]
   Genes: LOC112228603 or LOC112257796
   Evidence: PMID 12883891, 12856180, 11023036, 1554704, 18021224, 4553030, 793184, 8725559, 8781017, 12739169

314. HMR_7946
   estrone 3-sulfate [extracellular] + 2 Na+ [extracellular] => estrone 3-sulfate [cytosol] + 2 Na+ [cytosol]
   Genes: ENSOTSG00005009040 or ENSOTSG00005009582 or ENSOTSG00005016698 or LOC112235213 or ENSOTSG00005043895 or slc10a2

315. HMR_6525
   chloride [extracellular] + HCO3- [cytosol] => chloride [cytosol] + HCO3- [extracellular]
   Genes: LOC112260153 or LOC112227935 or ENSOTSG00005013071 or ENSOTSG00005019272 or LOC112216967 or slc26a4 or LOC112215689 or LOC112246499 or LOC112225302 or LOC112234862 or LOC121845617 or LOC112227245 or slc4a1b or LOC112247329 or LOC112247331

316. HMR_6532
   2 chloride [extracellular] + HCO3- [cytosol] => 2 chloride [cytosol] + HCO3- [extracellular]
   Genes: slc26a6l1 or LOC112253748 or LOC112266457 or slc26a6.1 or LOC112246256 or LOC112246263 or slc4a8 or LOC112225191 or LOC112236048 or LOC112221328 or slc26a6.2

317. HMR_6534
   chloride [extracellular] + 2 HCO3- [cytosol] => chloride [cytosol] + 2 HCO3- [extracellular]
   Genes: LOC112216260 or ENSOTSG00005011483 or LOC112221829

318. HMR_7651
   estradiol-17beta 3-glucuronide [extracellular] + HCO3- [cytosol] => estradiol-17beta 3-glucuronide [cytosol] + HCO3- [extracellular]
   Genes: LOC112215989 or LOC112219049 or LOC112221351 or LOC112214327 or LOC112216885

319. HMR_7650
   ATP [cytosol] + estradiol-17beta 3-glucuronide [cytosol] + H2O [cytosol] => ADP [cytosol] + estradiol-17beta 3-glucuronide [extracellular] + H+ [cytosol] + Pi [cytosol]
   Genes: LOC112237215 or LOC112266432 or LOC112266433 or LOC112253695 or LOC112253697

320. HMR_7649
   estradiol-17beta 3-glucuronide [cytosol] <=> estradiol-17beta 3-glucuronide [endoplasmic reticulum]
   Genes: LOC112215989 or LOC112219049 or LOC112221351 or LOC112214327 or LOC112216885

321. HMR_7902
   2 HCO3- [cytosol] + oxalate [extracellular] => 2 HCO3- [extracellular] + oxalate [cytosol]
   Genes: LOC112219557 or ENSOTSG00005011483 or LOC112216967 or LOC112257508 or LOC112247329

322. HMR_8736
   oxalate [cytosol] + 2 sulfate [extracellular] => oxalate [extracellular] + 2 sulfate [cytosol]
   Genes: slc26a6l1 or slc26a6.1 or LOC112246256 or LOC112246263 or LOC112221328 or slc26a6.2

323. HMR_1913
   2 ATP [cytosol] + 2 H2O [cytosol] + sulfate [cytosol] => 2 ADP [cytosol] + 2 H+ [cytosol] + 2 Pi [cytosol] + sulfate [extracellular]
   Evidence: PMID 15297262

324. HMR_7699
   2 Na+ [extracellular] + sulfate [extracellular] => 2 Na+ [cytosol] + sulfate [cytosol]
   Genes: slc13a1 or LOC112214346 or LOC112216862

325. HMR_6530
   chloride [extracellular] + 2 sulfate [cytosol] => chloride [cytosol] + 2 sulfate [extracellular]
   Genes: slc26a6l1 or slc26a6.1 or LOC112246256 or LOC112246263 or LOC112221328 or slc26a6.2

326. HMR_7700
   3 Na+ [extracellular] + sulfate [extracellular] => 3 Na+ [cytosol] + sulfate [cytosol]
   Genes: slc13a1

327. HMR_7770
   sulfate [cytosol] <=> sulfate [lysosome]

328. HMR 9626 (HMR_9626)
   sulfate [endoplasmic reticulum] <=> sulfate [cytosol]

329. Active Transport (r1162), EC 4.1.3.6
   ATP [cytosol] + H2O [cytosol] + sulfate [cytosol] => ADP [cytosol] + H+ [cytosol] + Pi [cytosol] + sulfate [extracellular]
   Evidence: PMID 15297262

330. HMR_9590
   2 H+ [extracellular] + sulfate [extracellular] => 2 H+ [cytosol] + sulfate [cytosol]
   Genes: LOC112219557 or ENSOTSG00005011483 or LOC112257508

331. Transport of 5-Hydroxyindoleacetate (5HOXINDOAtr)
   sulfate [cytosol] + 5-hydroxyindoleacetate [extracellular] <=> 5-hydroxyindoleacetate [cytosol] + sulfate [extracellular]
   Genes: LOC112234862 or LOC121845617 or slc4a1b

332. Transport of Quinolinic Acid (QULNtr)
   sulfate [cytosol] + quinolinate [extracellular] <=> quinolinate [cytosol] + sulfate [extracellular]
   Genes: oatx or LOC112228251 or ENSOTSG00005016408 or LOC112250059 or LOC112265887 or LOC112259374 or ENSOTSG00005047217

333. Transport of Methylmalonate, Antiport with Sulphate (HC00900t2)
   methylmalonate [cytosol] + sulfate [extracellular] <=> sulfate [cytosol] + methylmalonate [extracellular]
   Evidence: PMID 18213522

334. Transport of Methylmalonate, Antiport with Sulphite (HC00900t1)
   methylmalonate [cytosol] + sulfite [extracellular] <=> sulfite [cytosol] + methylmalonate [extracellular]
   Evidence: PMID 18213522

335. Transport of Methylmalonate, Antiport with Thio-Sulphate (HC00900t3)
   methylmalonate [cytosol] + thiosulfate [extracellular] <=> thiosulfate [cytosol] + methylmalonate [extracellular]
   Evidence: PMID 18213522

336. Transport of Methylmalonate, Antiport with Phsophate (HC00900t4)
   methylmalonate [cytosol] + Pi [extracellular] <=> Pi [cytosol] + methylmalonate [extracellular]
   Evidence: PMID 18213522

337. HMR 3951 (HMR_3951)
   Na+ [cytosol] + sulfite [cytosol] <=> Na+ [extracellular] + sulfite [extracellular]

338. HMR_4184, EC 1.8.2.1
   2 ferricytochrome C [mitochondria] + H2O [cytosol] + sulfite [cytosol] => 2 ferrocytochrome C [mitochondria] + 2 H+ [cytosol] + sulfate [cytosol]
   Genes: ENSOTSG00005020045
   Evidence: PMID 17459792

339. HMR_8076
   2 HCO3- [cytosol] + Na+ [cytosol] => 2 HCO3- [extracellular] + Na+ [extracellular]
   Genes: slc4a4a or LOC112222670 or LOC112248670 or LOC112266658 or LOC112230914 or LOC112220160 or LOC112229973 or LOC112266094 or LOC112219923 or LOC112231497

340. HMR_8077
   3 HCO3- [cytosol] + Na+ [cytosol] => 3 HCO3- [extracellular] + Na+ [extracellular]
   Genes: slc4a4a or LOC112222670 or LOC112248670 or LOC112266658 or LOC112230914 or LOC112220160 or LOC112229973 or LOC112266094 or LOC112219923 or LOC112231497

341. HMR_8847
   dehydroepiandrosterone sulfate [extracellular] + HCO3- [cytosol] => dehydroepiandrosterone sulfate [cytosol] + HCO3- [extracellular]
   Genes: LOC112228603 or LOC112257796

342. HMR_7951
   dehydroepiandrosterone sulfate [cytosol] <=> dehydroepiandrosterone sulfate [endoplasmic reticulum]

343. Dhea Transport by ABCa11 (DHEASABCCte)
   ATP [cytosol] + dehydroepiandrosterone sulfate [cytosol] + H2O [cytosol] => ADP [cytosol] + dehydroepiandrosterone sulfate [extracellular] + H+ [cytosol] + Pi [cytosol]
   Genes: ENSOTSG00005004482 or ENSOTSG00005024898 or ENSOTSG00005024910 or abcc2 or abcc10 or ENSOTSG00005039525 or LOC112245792 or ENSOTSG00005039845

344. HMR_6249
   dehydroepiandrosterone sulfate [extracellular] => dehydroepiandrosterone sulfate [cytosol]
   Genes: ENSOTSG00005004482 or ENSOTSG00005024898 or ENSOTSG00005024910 or abcc2 or LOC112228603 or LOC112257796 or abcc10 or ENSOTSG00005039525 or LOC112245792 or ENSOTSG00005039845
   Evidence: PMID 12883891, 12856180, 11023036, 1554704, 18021224, 4553030, 793184, 8725559, 8781017, 12739169

345. HMR_8932
   HCO3- [cytosol] + prostaglandin D2 [extracellular] => HCO3- [extracellular] + prostaglandin D2 [cytosol]
   Genes: LOC112259565 or LOC112251460 or ENSOTSG00005031154

346. HMR 1331 (HMR_1331)
   prostaglandin D2 [cytosol] <=> prostaglandin D2 [endoplasmic reticulum]

347. HMR_8933
   HCO3- [cytosol] + prostaglandin E1 [extracellular] => HCO3- [extracellular] + prostaglandin E1 [cytosol]
   Genes: LOC112259565 or LOC112251460 or ENSOTSG00005031154

348. HMR_8934
   ATP [cytosol] + H2O [cytosol] + prostaglandin E1 [cytosol] => ADP [cytosol] + H+ [cytosol] + Pi [cytosol] + prostaglandin E1 [extracellular]
   Genes: LOC112237215 or LOC112266432 or LOC112266433 or LOC112253695 or LOC112253697

349. HMR_6268
   prostaglandin E1 [extracellular] => prostaglandin E1 [cytosol]
   Genes: LOC112218572 or slco3a1b or LOC112259565 or LOC112251460 or ENSOTSG00005031154 or slco3a1a
   Evidence: PMID 12883891, 12856180, 11023036, 1554704, 18021224, 4553030, 793184, 8725559, 8781017, 12739169

350. HMR_8936
   HCO3- [cytosol] + prostaglandin H2 [extracellular] => HCO3- [extracellular] + prostaglandin H2 [cytosol]
   Genes: LOC112259565 or LOC112251460 or ENSOTSG00005031154

351. HMR_6273
   prostaglandin H2 [cytosol] <=> prostaglandin H2 [extracellular]
   Genes: oatx or LOC112228251 or ENSOTSG00005016408 or LOC112250059 or LOC112265887 or slc22a15 or LOC112259374 or ENSOTSG00005047217
   Evidence: PMID 12883891, 12856180, 11023036, 1554704, 18021224, 4553030, 793184, 8725559, 8781017, 12739169

352. HMR 1311 (HMR_1311)
   prostaglandin H2 [cytosol] <=> prostaglandin H2 [endoplasmic reticulum]

353. HMR_8937
   HCO3- [cytosol] + prostaglandin I2 [extracellular] => HCO3- [extracellular] + prostaglandin I2 [cytosol]

354. HMR_6274
   prostaglandin I2 [cytosol] <=> prostaglandin I2 [extracellular]
   Genes: oatx or LOC112228251 or ENSOTSG00005016408 or LOC112250059 or LOC112265887 or slc22a15 or LOC112259374 or ENSOTSG00005047217
   Evidence: PMID 12883891, 12856180, 11023036, 1554704, 18021224, 4553030, 793184, 8725559, 8781017, 12739169

355. HMR_1309
   prostaglandin I2 [cytosol] <=> prostaglandin I2 [endoplasmic reticulum]

356. Formation of Prostaglandin I2 (PROSTGI2c)
   prostaglandin I2 <=> 15-Keto-Prostaglandin F2A  (cytosol)
   Evidence: PMID 21962087

357. Transport of 15-Keto-Prostaglandin F2A, Lactate Antiport (15KPROSTGF2t), EC 3.1.1.4
   L-lactate [extracellular] + 15-Keto-Prostaglandin F2A [cytosol] <=> L-lactate [cytosol] + 15-Keto-Prostaglandin F2A [extracellular]
   Evidence: PMID 11997326

358. HMR_6018
   L-lactate [cytosol] + pyruvate [extracellular] <=> L-lactate [extracellular] + pyruvate [cytosol]
   Genes: LOC112221184 or LOC112216978 or LOC112224468 or slc16a4 or LOC112259220 or LOC112214231 or LOC112222406 or LOC112222423 or LOC112259108 or slc16a3b or ENSOTSG00005029749 or ENSOTSG00005030429 or LOC121838707 or LOC112223293 or LOC112224133 or ENSOTSG00005046789
   Evidence: PMID 12739169

359. HMR_5998
   H+ [extracellular] + L-lactate [extracellular] => H+ [cytosol] + L-lactate [cytosol]
   Genes: LOC112221184 or LOC112216978 or LOC112224468 or slc16a4 or LOC112259220 or LOC112214231 or LOC112222406 or LOC112222423 or LOC112259108 or slc16a3b or ENSOTSG00005029749 or ENSOTSG00005030429 or LOC121838707 or LOC112223293 or LOC112224133 or ENSOTSG00005046789
   Evidence: PMID 12739169, 18305372

360. HMR_6033
   acetate [extracellular] + L-lactate [cytosol] <=> acetate [cytosol] + L-lactate [extracellular]
   Genes: LOC112221184 or LOC112216978 or LOC112224468 or slc16a4 or LOC112259220 or LOC112214231 or LOC112222406 or LOC112222423 or LOC112259108 or slc16a3b or ENSOTSG00005029749 or ENSOTSG00005030429 or LOC121838707 or LOC112223293 or LOC112224133 or ENSOTSG00005046789
   Evidence: PMID 12739169

361. HMR_6015
   acetate [cytosol] + pyruvate [extracellular] <=> acetate [extracellular] + pyruvate [cytosol]
   Genes: LOC112221184 or LOC112216978 or LOC112224468 or slc16a4 or LOC112259220 or LOC112214231 or LOC112222406 or LOC112222423 or LOC112259108 or slc16a3b or ENSOTSG00005029749 or ENSOTSG00005030429 or LOC121838707 or LOC112223293 or LOC112224133 or ENSOTSG00005046789
   Evidence: PMID 12739169

362. HMR_4935
   acetate [extracellular] + H+ [extracellular] => acetate [cytosol] + H+ [cytosol]
   Genes: LOC112221184 or LOC112216978 or LOC112224468 or slc16a4 or LOC112259220 or LOC112214231 or LOC112222406 or LOC112222423 or LOC112259108 or slc16a3b or ENSOTSG00005029749 or ENSOTSG00005030429 or LOC121838707 or LOC112223293 or LOC112224133 or ENSOTSG00005046789
   Evidence: PMID 12107270, 12739169, 12829793, 17173541, 17245649, 18305372, 18375207, 8476015, 8557697, 9651205, 9786900

363. HMR_6031
   acetate [cytosol] + formate [extracellular] <=> acetate [extracellular] + formate [cytosol]
   Genes: LOC112221184 or LOC112216978 or LOC112224468 or slc16a4 or LOC112259220 or LOC112214231 or LOC112222406 or LOC112222423 or LOC112259108 or slc16a3b or ENSOTSG00005029749 or ENSOTSG00005030429 or LOC121838707 or LOC112223293 or LOC112224133 or ENSOTSG00005046789
   Evidence: PMID 12739169

364. HMR_6032
   acetate [cytosol] + propanoate [extracellular] <=> acetate [extracellular] + propanoate [cytosol]
   Genes: LOC112221184 or LOC112216978 or LOC112224468 or slc16a4 or LOC112259220 or LOC112214231 or LOC112222406 or LOC112222423 or LOC112259108 or slc16a3b or ENSOTSG00005029749 or ENSOTSG00005030429 or LOC121838707 or LOC112223293 or LOC112224133 or ENSOTSG00005046789
   Evidence: PMID 12739169

365. HMR_6034
   acetate [cytosol] + butyrate [extracellular] <=> acetate [extracellular] + butyrate [cytosol]
   Genes: LOC112221184 or LOC112216978 or LOC112224468 or slc16a4 or LOC112259220 or LOC112214231 or LOC112222406 or LOC112222423 or LOC112259108 or slc16a3b or ENSOTSG00005029749 or ENSOTSG00005030429 or LOC121838707 or LOC112223293 or LOC112224133 or ENSOTSG00005046789
   Evidence: PMID 12739169

366. HMR_6035
   acetate [cytosol] + retinoate [extracellular] <=> acetate [extracellular] + retinoate [cytosol]
   Genes: LOC112221184 or LOC112216978 or LOC112224468 or slc16a4 or LOC112259220 or LOC112214231 or LOC112222406 or LOC112222423 or LOC112259108 or slc16a3b or ENSOTSG00005029749 or ENSOTSG00005030429 or LOC121838707 or LOC112223293 or LOC112224133 or ENSOTSG00005046789
   Evidence: PMID 12739169

367. HMR_6020
   pyruvate [cytosol] + retinoate [extracellular] <=> pyruvate [extracellular] + retinoate [cytosol]
   Genes: LOC112221184 or LOC112216978 or LOC112224468 or slc16a4 or LOC112259220 or LOC112214231 or LOC112222406 or LOC112222423 or LOC112259108 or slc16a3b or ENSOTSG00005029749 or ENSOTSG00005030429 or LOC121838707 or LOC112223293 or LOC112224133 or ENSOTSG00005046789
   Evidence: PMID 12739169

368. HMR_4928
   H+ [extracellular] + pyruvate [extracellular] => H+ [cytosol] + pyruvate [cytosol]
   Genes: LOC112221184 or LOC112216978 or LOC112224468 or slc16a4 or LOC112259220 or LOC112214231 or LOC112222406 or LOC112222423 or LOC112259108 or slc16a3b or ENSOTSG00005029749 or ENSOTSG00005030429 or LOC121838707 or LOC112223293 or LOC112224133 or ENSOTSG00005046789
   Evidence: PMID 12739169, 18305372

369. HMR_6016
   formate [cytosol] + pyruvate [extracellular] <=> formate [extracellular] + pyruvate [cytosol]
   Genes: LOC112221184 or LOC112216978 or LOC112224468 or slc16a4 or LOC112259220 or LOC112214231 or LOC112222406 or LOC112222423 or LOC112259108 or slc16a3b or ENSOTSG00005029749 or ENSOTSG00005030429 or LOC121838707 or LOC112223293 or LOC112224133 or ENSOTSG00005046789
   Evidence: PMID 12739169

370. HMR_6037
   formate [cytosol] + propanoate [extracellular] <=> formate [extracellular] + propanoate [cytosol]
   Genes: LOC112221184 or LOC112216978 or LOC112224468 or slc16a4 or LOC112259220 or LOC112214231 or LOC112222406 or LOC112222423 or LOC112259108 or slc16a3b or ENSOTSG00005029749 or ENSOTSG00005030429 or LOC121838707 or LOC112223293 or LOC112224133 or ENSOTSG00005046789
   Evidence: PMID 12739169

371. HMR_6038
   formate [extracellular] + L-lactate [cytosol] <=> formate [cytosol] + L-lactate [extracellular]
   Genes: LOC112221184 or LOC112216978 or LOC112224468 or slc16a4 or LOC112259220 or LOC112214231 or LOC112222406 or LOC112222423 or LOC112259108 or slc16a3b or ENSOTSG00005029749 or ENSOTSG00005030429 or LOC121838707 or LOC112223293 or LOC112224133 or ENSOTSG00005046789
   Evidence: PMID 12739169

372. HMR_6039
   butyrate [cytosol] + formate [extracellular] <=> butyrate [extracellular] + formate [cytosol]
   Genes: LOC112221184 or LOC112216978 or LOC112224468 or slc16a4 or LOC112259220 or LOC112214231 or LOC112222406 or LOC112222423 or LOC112259108 or slc16a3b or ENSOTSG00005029749 or ENSOTSG00005030429 or LOC121838707 or LOC112223293 or LOC112224133 or ENSOTSG00005046789
   Evidence: PMID 12739169

373. HMR_6043
   butyrate [cytosol] + propanoate [extracellular] <=> butyrate [extracellular] + propanoate [cytosol]
   Genes: LOC112221184 or LOC112216978 or LOC112224468 or slc16a4 or LOC112259220 or LOC112214231 or LOC112222406 or LOC112222423 or LOC112259108 or slc16a3b or ENSOTSG00005029749 or ENSOTSG00005030429 or LOC121838707 or LOC112223293 or LOC112224133 or ENSOTSG00005046789
   Evidence: PMID 12739169

374. HMR_6048
   butyrate [extracellular] + L-lactate [cytosol] <=> butyrate [cytosol] + L-lactate [extracellular]
   Genes: LOC112221184 or LOC112216978 or LOC112224468 or slc16a4 or LOC112259220 or LOC112214231 or LOC112222406 or LOC112222423 or LOC112259108 or slc16a3b or ENSOTSG00005029749 or ENSOTSG00005030429 or LOC121838707 or LOC112223293 or LOC112224133 or ENSOTSG00005046789
   Evidence: PMID 12739169

375. HMR_6051
   butyrate [cytosol] + retinoate [extracellular] <=> butyrate [extracellular] + retinoate [cytosol]
   Genes: LOC112221184 or LOC112216978 or LOC112224468 or slc16a4 or LOC112259220 or LOC112214231 or LOC112222406 or LOC112222423 or LOC112259108 or slc16a3b or ENSOTSG00005029749 or ENSOTSG00005030429 or LOC121838707 or LOC112223293 or LOC112224133 or ENSOTSG00005046789
   Evidence: PMID 12739169

376. Butyrate Transport by Smct1 (BUTSMCT1)
   butyrate [extracellular] + Na+ [extracellular] <=> butyrate [cytosol] + Na+ [cytosol]
   Genes: ENSOTSG00005014314 or ENSOTSG00005030401

377. Butyrate Mitochondrial Transport via Proton Symport, Reversible (BUTt2m)
   butyrate [cytosol] + H+ [cytosol] <=> H+ [mitochondria] + butyrate [mitochondria]
   Genes: LOC112221184 or LOC112222423 or ENSOTSG00005029749 or ENSOTSG00005030429

378. Butyrate Transport via Proton Symport, Reversible (BUTt2r)
   butyrate [extracellular] + H+ [extracellular] <=> butyrate [cytosol] + H+ [cytosol]
   Genes: LOC112221184 or LOC112222423 or ENSOTSG00005029749 or ENSOTSG00005030429
   Evidence: PMID 10510291, 11827462, 12739169, 7835905, 8476015, 9508842, 9649795, 9824713

379. HMR_6040
   formate [cytosol] + retinoate [extracellular] <=> formate [extracellular] + retinoate [cytosol]
   Genes: LOC112221184 or LOC112216978 or LOC112224468 or slc16a4 or LOC112259220 or LOC112214231 or LOC112222406 or LOC112222423 or LOC112259108 or slc16a3b or ENSOTSG00005029749 or ENSOTSG00005030429 or LOC121838707 or LOC112223293 or LOC112224133 or ENSOTSG00005046789
   Evidence: PMID 12739169

380. HMR_6044
   propanoate [cytosol] + retinoate [extracellular] <=> propanoate [extracellular] + retinoate [cytosol]
   Genes: LOC112221184 or LOC112216978 or LOC112224468 or slc16a4 or LOC112259220 or LOC112214231 or LOC112222406 or LOC112222423 or LOC112259108 or slc16a3b or ENSOTSG00005029749 or ENSOTSG00005030429 or LOC121838707 or LOC112223293 or LOC112224133 or ENSOTSG00005046789
   Evidence: PMID 12739169

381. HMR_6017
   propanoate [cytosol] + pyruvate [extracellular] <=> propanoate [extracellular] + pyruvate [cytosol]
   Genes: LOC112221184 or LOC112216978 or LOC112224468 or slc16a4 or LOC112259220 or LOC112214231 or LOC112222406 or LOC112222423 or LOC112259108 or slc16a3b or ENSOTSG00005029749 or ENSOTSG00005030429 or LOC121838707 or LOC112223293 or LOC112224133 or ENSOTSG00005046789
   Evidence: PMID 12739169

382. HMR_6042
   L-lactate [cytosol] + propanoate [extracellular] <=> L-lactate [extracellular] + propanoate [cytosol]
   Genes: LOC112221184 or LOC112216978 or LOC112224468 or slc16a4 or LOC112259220 or LOC112214231 or LOC112222406 or LOC112222423 or LOC112259108 or slc16a3b or ENSOTSG00005029749 or ENSOTSG00005030429 or LOC121838707 or LOC112223293 or LOC112224133 or ENSOTSG00005046789
   Evidence: PMID 12739169

383. HMR_6049
   L-lactate [cytosol] + retinoate [extracellular] <=> L-lactate [extracellular] + retinoate [cytosol]
   Genes: LOC112221184 or LOC112216978 or LOC112224468 or slc16a4 or LOC112259220 or LOC112214231 or LOC112222406 or LOC112222423 or LOC112259108 or slc16a3b or ENSOTSG00005029749 or ENSOTSG00005030429 or LOC121838707 or LOC112223293 or LOC112224133 or ENSOTSG00005046789
   Evidence: PMID 12739169

384. HMR_8515
   L-lactate [extracellular] + Na+ [extracellular] => L-lactate [cytosol] + Na+ [cytosol]
   Genes: ENSOTSG00005014314 or ENSOTSG00005030401

385. HMR 9622 (HMR_9622)
   L-lactate [cytosol] + urate [extracellular] => L-lactate [extracellular] + urate [cytosol]
   Genes: oatx or LOC112228251 or ENSOTSG00005016408 or LOC112250059 or LOC112265887 or LOC112259374 or ENSOTSG00005047217

386. Transport of Prostaglandin A2, Lactate Antiport (C05953t)
   L-lactate [extracellular] + prostaglandin A2 [cytosol] <=> L-lactate [cytosol] + prostaglandin A2 [extracellular]
   Evidence: PMID 11997326

387. HMR_5411
   H+ [cytosol] + L-lactate [cytosol] <=> H+ [mitochondria] + L-lactate [mitochondria]
   Genes: LOC112221184 or LOC112222423 or ENSOTSG00005029749 or ENSOTSG00005030429
   Evidence: PMID 12811560, 18305372

388. HMR_3007
   H+ [cytosol] + L-lactate [cytosol] <=> H+ [peroxisome] + L-lactate [peroxisome]
   Genes: LOC112221184 or LOC112222423 or ENSOTSG00005029749 or ENSOTSG00005030429
   Evidence: PMID 12739169, 18305372

389. Lactate Transport (LACLt)
   L-lactate [peroxisome] => L-lactate [cytosol]

390. Transport of L-Lactate via Diffusion, Mitochondrial (L_LACtcm), EC 2.3.1.21
   L-lactate [cytosol] => L-lactate [mitochondria]
   Genes: LOC112259171 or aqp10b or LOC112239259
   Evidence: PMID 12096044, 16126913, 9733774

391. Transport of Prostaglandin J2, Lactate Antiport (C05957t)
   L-lactate [extracellular] + prostaglandin J2 [cytosol] <=> L-lactate [cytosol] + prostaglandin J2 [extracellular]
   Evidence: PMID 11997326

392. Transport of Prostaglandin E3, Lactate Antiport (C06439t)
   L-lactate [extracellular] + prostaglandin E3 [cytosol] <=> L-lactate [cytosol] + prostaglandin E3 [extracellular]
   Evidence: PMID 11997326

393. Transport of 6-Oxo-Prostaglandin F1Alpha, Lactate Antiport (CE0955te)
   6-oxo-prostaglandin F1alpha [cytosol] + L-lactate [extracellular] <=> L-lactate [cytosol] + 6-oxo-prostaglandin F1alpha [extracellular]
   Evidence: PMID 11997326

394. Transport of 15-Deoxy-Pgd2, Antiport with Lactate (CE5304t)
   15-deoxy-PGD2 [cytosol] + L-lactate [extracellular] <=> L-lactate [cytosol] + 15-deoxy-PGD2 [extracellular]
   Evidence: PMID 11997326

395. HMR_6269
   prostaglandin E3 [cytosol] <=> prostaglandin E3 [extracellular]
   Evidence: PMID 12883891, 12856180, 11023036, 1554704, 18021224, 4553030, 793184, 8725559, 8781017, 12739169

396. Transport of Prostaglandin J2, Diffusion (C05957td)
   prostaglandin J2 [cytosol] <=> prostaglandin J2 [extracellular]

397. HMR_6260
   prostaglandin A2 [cytosol] <=> prostaglandin A2 [extracellular]
   Evidence: PMID 12883891, 12856180, 11023036, 1554704, 18021224, 4553030, 793184, 8725559, 8781017, 12739169

398. HMR_5446
   ATP [cytosol] + H2O [cytosol] + urate [cytosol] => ADP [cytosol] + H+ [cytosol] + Pi [cytosol] + urate [extracellular]
   Genes: LOC112237215 or LOC112266432 or LOC112266433 or LOC112253695 or LOC112253697
   Evidence: PMID 16586096

399. HMR_9198
   urate [extracellular] => urate [cytosol]
   Genes: ENSOTSG00005006906 or ENSOTSG00005009449 or ENSOTSG00005047578

400. HMR_8721
   retinoate [cytosol] <=> retinoate [extracellular]

401. HMR_8722
   retinoate [cytosol] => retinoate [endoplasmic reticulum]

402. Retinoate Transport, Nuclear (RAtn), EC 1.5.1.12
   retinoate [cytosol] <=> retinoate [nucleus]
   Evidence: PMID 1503811

403. Propionate Transport, Diffusion (PPAtm)
   propanoate [cytosol] => propanoate [mitochondria]
   Evidence: PMID 8135845

404. Propionate Transport by Smct1 (PPASMCT1)
   Na+ [extracellular] + propanoate [extracellular] <=> Na+ [cytosol] + propanoate [cytosol]
   Genes: ENSOTSG00005014314 or ENSOTSG00005030401

405. Propionate Transport, Diffusion (PPAt)
   propanoate [extracellular] => propanoate [cytosol]
   Evidence: PMID 8135845

406. HMR_4926
   H+ [cytosol] + pyruvate [cytosol] => H+ [mitochondria] + pyruvate [mitochondria]
   Genes: LOC121846170 or mpc2b or ENSOTSG00005031176 or LOC112224652
   Evidence: PMID 12739169, 18305372

407. HMR_5426
   acetoacetate [cytosol] + pyruvate [mitochondria] <=> acetoacetate [mitochondria] + pyruvate [cytosol]

408. HMR_4930
   H+ [cytosol] + pyruvate [cytosol] <=> H+ [peroxisome] + pyruvate [peroxisome]
   Genes: LOC112221184 or LOC112216978 or LOC112224468 or slc16a4 or LOC112259220 or LOC112214231 or LOC112222406 or LOC112222423 or LOC112259108 or slc16a3b or ENSOTSG00005029749 or ENSOTSG00005030429 or LOC121838707 or LOC112223293 or LOC112224133 or ENSOTSG00005046789
   Evidence: PMID 12739169, 18305372

409. Pyruvate Transport by Smct1 (PYRSMCT1)
   Na+ [extracellular] + pyruvate [extracellular] <=> Na+ [cytosol] + pyruvate [cytosol]
   Genes: ENSOTSG00005014314 or ENSOTSG00005030401

410. HMR_6529
   chloride [extracellular] + 2 formate [cytosol] => chloride [cytosol] + 2 formate [extracellular]
   Genes: slc26a4 or LOC112247331

411. HMR_8670
   2 chloride [extracellular] + formate [cytosol] => 2 chloride [cytosol] + formate [extracellular]
   Genes: slc26a6l1 or slc26a6.1 or LOC112246256 or LOC112246263 or LOC112221328 or slc26a6.2

412. HMR_4944
   formate [cytosol] <=> formate [mitochondria]
   Genes: slc19a1 or ENSOTSG00005017902
   Evidence: PMID 11300510, 16171773, 18288723, 3768436, 911815

413. HMR_8871
   formate [cytosol] <=> formate [nucleus]

414. HMR_4942
   formate [cytosol] <=> formate [endoplasmic reticulum]
   Genes: slc19a1 or ENSOTSG00005017902
   Evidence: PMID 11300510, 16171773, 18288723, 3768436, 911815

415. HMR_5292
   acetate [cytosol] <=> acetate [mitochondria]
   Genes: LOC112224271 or slc16a13 or LOC112253161 or LOC112255063 or LOC112223452 or LOC112253099
   Evidence: PMID 11004451, 911815

416. Acetate Mitochondrial Transport via Proton Symport (ACt2m), EC 2.1.1.4
   acetate [cytosol] + H+ [cytosol] <=> acetate [mitochondria] + H+ [mitochondria]
   Evidence: PMID 10198029, 15755952

417. HMR_9679
   acetate [peroxisome] <=> acetate [cytosol]

418. HMR_8496
   acetate [cytosol] <=> acetate [Golgi apparatus]
   Genes: LOC112224271 or slc16a13 or LOC112253161 or LOC112255063 or LOC112223452 or LOC112253099

419. Free Diffusion (r0941)
   HCO3- [cytosol] <=> HCO3- [mitochondria]
   Evidence: PMID 911815

420. Transport by OATP1B Carriers into Extracellular Space (C05770te4), EC 3.6.3.44
   coproporphyrin III [extracellular] + HCO3- [cytosol] => coproporphyrin III [cytosol] + HCO3- [extracellular]
   Genes: LOC112228603 or LOC112257796
   Evidence: PMID 26383540

421. HMR_9650
   coproporphyrin III [cytosol] <=> coproporphyrin III [extracellular]

422. Transport by Atb Binding Cassette Transporter ABCc2 into Extracellular Space (C05770te)
   ATP [cytosol] + coproporphyrin III [cytosol] + H2O [cytosol] => ADP [cytosol] + coproporphyrin III [extracellular] + H+ [cytosol] + Pi [cytosol]
   Genes: LOC112266591 or abcb6a or LOC112253915 or ENSOTSG00005044825
   Evidence: PMID 19656454, 25573285

423. HMR 7903 (HMR_7903)
   malonate [cytosol] <=> malonate [extracellular]

424. HMR_6055
   thyroxine [cytosol] <=> thyroxine [extracellular]
   Genes: LOC112215989 or ENSOTSG00005005083 or LOC112219049 or LOC112221351 or LOC112218572 or slco3a1b or LOC112214327 or LOC112216885 or LOC112221136 or ENSOTSG00005034806 or slco3a1a
   Evidence: PMID 12883891, 12856180, 11023036, 1554704, 18021224, 4553030, 793184, 8725559, 8781017, 12739169

425. HMR_6272
   prostaglandin G2 [cytosol] <=> prostaglandin G2 [extracellular]
   Genes: oatx or LOC112228251 or ENSOTSG00005016408 or LOC112250059 or LOC112265887 or slc22a15 or LOC112259374 or ENSOTSG00005047217
   Evidence: PMID 12883891, 12856180, 11023036, 1554704, 18021224, 4553030, 793184, 8725559, 8781017, 12739169

426. HMR 1306 (HMR_1306)
   prostaglandin G2 [cytosol] <=> prostaglandin G2 [endoplasmic reticulum]

427. HMR_6271
   prostaglandin F2beta [cytosol] <=> prostaglandin F2beta [extracellular]
   Genes: oatx or LOC112228251 or ENSOTSG00005016408 or LOC112250059 or LOC112265887 or slc22a15 or LOC112259374 or ENSOTSG00005047217
   Evidence: PMID 12883891, 12856180, 11023036, 1554704, 18021224, 4553030, 793184, 8725559, 8781017, 12739169

428. HMR_6270
   prostaglandin F1alpha [cytosol] <=> prostaglandin F1alpha [extracellular]
   Genes: oatx or LOC112228251 or ENSOTSG00005016408 or LOC112250059 or LOC112265887 or slc22a15 or LOC112259374 or ENSOTSG00005047217
   Evidence: PMID 12883891, 12856180, 11023036, 1554704, 18021224, 4553030, 793184, 8725559, 8781017, 12739169

429. Transport of Prostaglandin E3, Intracellular (C06439tn)
   prostaglandin E3 [nucleus] <=> prostaglandin E3 [cytosol]

430. HMR_6267
   prostaglandin D3 [cytosol] <=> prostaglandin D3 [extracellular]
   Genes: oatx or LOC112228251 or ENSOTSG00005016408 or LOC112250059 or LOC112265887 or slc22a15 or LOC112259374 or ENSOTSG00005047217
   Evidence: PMID 12883891, 12856180, 11023036, 1554704, 18021224, 4553030, 793184, 8725559, 8781017, 12739169

431. HMR_6265
   prostaglandin D1 [cytosol] <=> prostaglandin D1 [extracellular]
   Genes: oatx or LOC112228251 or ENSOTSG00005016408 or LOC112250059 or LOC112265887 or slc22a15 or LOC112259374 or ENSOTSG00005047217
   Evidence: PMID 12883891, 12856180, 11023036, 1554704, 18021224, 4553030, 793184, 8725559, 8781017, 12739169

432. HMR_6264
   prostaglandin C2 [cytosol] <=> prostaglandin C2 [extracellular]
   Genes: oatx or LOC112228251 or ENSOTSG00005016408 or LOC112250059 or LOC112265887 or slc22a15 or LOC112259374 or ENSOTSG00005047217
   Evidence: PMID 12883891, 12856180, 11023036, 1554704, 18021224, 4553030, 793184, 8725559, 8781017, 12739169

433. HMR_6263
   prostaglandin C1 [cytosol] <=> prostaglandin C1 [extracellular]
   Genes: oatx or LOC112228251 or ENSOTSG00005016408 or LOC112250059 or LOC112265887 or slc22a15 or LOC112259374 or ENSOTSG00005047217
   Evidence: PMID 12883891, 12856180, 11023036, 1554704, 18021224, 4553030, 793184, 8725559, 8781017, 12739169